Organism: Acetobacter orientalis. Proteins placed by automatic annotation (unreviewed entries).

Sub-pathway: L-threonine from L-aspartate
Step 1 of 5: aspartate kinase (EC 2.7.2.4). Genes: Abor_024_119 (A0A252A4V9)
  L-aspartate + ATP = 4-phospho-L-aspartate + ADP [RHEA:23776]
Step 2 of 5: aspartate-semialdehyde dehydrogenase (EC 1.2.1.11). Genes: asd (Abor_013_107, A0A252A2J4)
  L-aspartate 4-semialdehyde + phosphate + NADP(+) = 4-phospho-L-aspartate + NADPH + H(+) [RHEA:24284]
Step 4 of 5: homoserine kinase (EC 2.7.1.39). Genes: thrB (Abor_037_015, A0A252B9P8)
  L-homoserine + ATP = O-phospho-L-homoserine + ADP + H(+) [RHEA:13985]
Step 5 of 5: threonine synthase (EC 4.2.3.1). Genes: Abor_006_139 (A0A2Z5ZFD9)
  O-phospho-L-homoserine + H2O = L-threonine + phosphate [RHEA:10840]

Not placed at a step:
Other members. Genes: Abor_010_081 (A0A2Z5ZG57)

Pathway: L-threonine biosynthesis (amino-acid biosynthesis) in Acetobacter orientalis.
